Pinene, camphor and geraniol degradation - Skermania pinensis
KEGG pathway spin00907
Organism: Skermania pinensis (Prokaryotes > Bacteria > Actinomycetota > Skermania)
Derived from the reference map by orthology, which does not show that the pathway is active here.
Class: Metabolism > Metabolism of terpenoids and polyketides

## Reactions
3-Hydroxy-3-(4-methylpent-3-en-1-yl)glutaryl-CoA => 7-Methyl-3-oxo-6-octenoyl-CoA. 3-Hydroxy-3-(4-methylpent-3-en-1-yl)glutaryl-CoA <=> 7-Methyl-3-oxo-6-octenoyl-CoA + Acetate (R08090, EC 4.1.3.4). Catalysed by hydroxymethylglutaryl-CoA lyase: KV203_02780.
7-Methyl-3-oxo-6-octenoyl-CoA => 5-Methylhex-4-enoyl-CoA. 7-Methyl-3-oxo-6-octenoyl-CoA + CoA <=> 5-Methylhex-4-enoyl-CoA + Acetyl-CoA (R08091, EC 2.3.1.16). Catalysed by acetyl-CoA acyltransferase: KV203_08170, KV203_03100, KV203_08055, KV203_17470.
(2E)-5-Methylhexa-2,4-dienoyl-CoA => 3-Hydroxy-5-methylhex-4-enoyl-CoA. (2E)-5-Methylhexa-2,4-dienoyl-CoA + H2O <=> 3-Hydroxy-5-methylhex-4-enoyl-CoA (R08093, EC 4.2.1.17). Catalysed by enoyl-CoA hydratase: KV203_04795, KV203_12640; 3-hydroxyacyl-CoA dehydrogenase / enoyl-CoA hydratase / 3-hydroxybutyryl-CoA epimerase: KV203_01450.
3-Hydroxy-5-methylhex-4-enoyl-CoA => 5-Methyl-3-oxo-4-hexenoyl-CoA. 3-Hydroxy-5-methylhex-4-enoyl-CoA + NAD+ <=> 5-Methyl-3-oxo-4-hexenoyl-CoA + NADH + H+ (R08094, EC 1.1.1.35). Catalysed by 3-hydroxyacyl-CoA dehydrogenase / enoyl-CoA hydratase / 3-hydroxybutyryl-CoA epimerase: KV203_01450.
5-Methyl-3-oxo-4-hexenoyl-CoA => 3-Methylcrotonyl-CoA. 5-Methyl-3-oxo-4-hexenoyl-CoA + CoA <=> 3-Methylcrotonyl-CoA + Acetyl-CoA (R08095, EC 2.3.1.16). Catalysed by acetyl-CoA acyltransferase: KV203_08170, KV203_03100, KV203_08055, KV203_17470.
cis-2-Methyl-5-isopropylhexa-2,5-dienoyl-CoA => 3-Hydroxy-2,6-dimethyl-5-methylene-heptanoyl-CoA. cis-2-Methyl-5-isopropylhexa-2,5-dienoyl-CoA + H2O <=> 3-Hydroxy-2,6-dimethyl-5-methylene-heptanoyl-CoA (R06411, EC 4.2.1.17). Catalysed by enoyl-CoA hydratase: KV203_04795, KV203_12640; 3-hydroxyacyl-CoA dehydrogenase / enoyl-CoA hydratase / 3-hydroxybutyryl-CoA epimerase: KV203_01450.
trans-2-Methyl-5-isopropylhexa-2,5-dienoyl-CoA => 3-Hydroxy-2,6-dimethyl-5-methylene-heptanoyl-CoA. trans-2-Methyl-5-isopropylhexa-2,5-dienoyl-CoA + H2O <=> 3-Hydroxy-2,6-dimethyl-5-methylene-heptanoyl-CoA (R06412, EC 4.2.1.17). Catalysed by enoyl-CoA hydratase: KV203_04795, KV203_12640; 3-hydroxyacyl-CoA dehydrogenase / enoyl-CoA hydratase / 3-hydroxybutyryl-CoA epimerase: KV203_01450.
Links (R)-(+)-Citronellal and Citronellate. (R)-(+)-Citronellal + NAD+ + H2O <=> Citronellate + NADH + H+ (R08087, EC 1.2.1.-). Catalysed by citronellol/citronellal dehydrogenase: KV203_01055, KV203_07945.
Links (S)-(-)-Citronellal and Citronellate. (S)-(-)-Citronellal + NAD+ + H2O <=> Citronellate + NADH + H+ (R08096, EC 1.2.1.-). Catalysed by citronellol/citronellal dehydrogenase: KV203_01055, KV203_07945.
Links beta-Citronellol and (R)-(+)-Citronellal. beta-Citronellol + NAD+ <=> (R)-(+)-Citronellal + NADH + H+ (R10125, EC 1.1.1.-). Catalysed by citronellol/citronellal dehydrogenase: KV203_01055, KV203_07945.
Links (-)-Citronellol and (S)-(-)-Citronellal. (-)-Citronellol + NAD+ <=> (S)-(-)-Citronellal + NADH + H+ (R10126, EC 1.1.1.-). Catalysed by citronellol/citronellal dehydrogenase: KV203_01055, KV203_07945.
